# RNA processing > pre-RNA splicing > U2-type-intron-specific major spliceosome > U4/U6 small nuclear ribonucleoprotein particle (snRNP)

Organism: Marchantia polymorpha
Source: MapMan bin assignment (MapMan store resource 538)

RNA processing > pre-RNA splicing > U2-type-intron-specific major spliceosome > U4/U6 small nuclear ribonucleoprotein particle (snRNP) > protein factor (PRPF3) (1):
- mapoly0014s0207

RNA processing > pre-RNA splicing > U2-type-intron-specific major spliceosome > U4/U6 small nuclear ribonucleoprotein particle (snRNP) > protein factor (PRPF4) (2):
- mapoly0014s0154
- mapoly0061s0123

RNA processing > pre-RNA splicing > U2-type-intron-specific major spliceosome > U4/U6 small nuclear ribonucleoprotein particle (snRNP) > protein factor (PRPF31) (1):
- mapoly0042s0037

RNA processing > pre-RNA splicing > U2-type-intron-specific major spliceosome > U4/U6 small nuclear ribonucleoprotein particle (snRNP) > protein factor (NHP2L1/SNU13) (2):
mapoly0003s0247, mapoly0013s0057

Identifier: 16.1.1.3
Parent bin: RNA processing > pre-RNA splicing > U2-type-intron-specific major spliceosome
Child terms with annotated genes: RNA processing > pre-RNA splicing > U2-type-intron-specific major spliceosome > U4/U6 small nuclear ribonucleoprotein particle (snRNP) > protein factor (PRPF3) (1); RNA processing > pre-RNA splicing > U2-type-intron-specific major spliceosome > U4/U6 small nuclear ribonucleoprotein particle (snRNP) > protein factor (PRPF4) (2); RNA processing > pre-RNA splicing > U2-type-intron-specific major spliceosome > U4/U6 small nuclear ribonucleoprotein particle (snRNP) > protein factor (PRPF31) (1); RNA processing > pre-RNA splicing > U2-type-intron-specific major spliceosome > U4/U6 small nuclear ribonucleoprotein particle (snRNP) > protein factor (NHP2L1/SNU13) (2)
